Organism: Anaerobutyricum hallii. Proteins placed by automatic annotation (unreviewed entries).

Other members. Genes: EHLA_0096 (A0A285PMR5)

Pathway: alginate biosynthesis (glycan biosynthesis) in Anaerobutyricum hallii.
